MapMan bin: Cell wall organisation > cellulose > cellulose-hemicellulose network assembly > regulatory protein (CTL)
Species: Physcomitrium patens
Database: MapMan bin assignment (MapMan store resource 542)
Identifier: 21.1.2.1
Parent bin: Cell wall organisation > cellulose > cellulose-hemicellulose network assembly

Genes assigned to this bin (3):
- pp3c13_4480v3.1
- pp3c13_18820v3.1
- pp3c26_2880v3.1
